A KEGG organism pathway
Organism: Runella slithyformis (Prokaryotes > Bacteria > Bacteroidota > Runella)
Derived from the reference map by orthology, which does not show that the pathway is active here.

[Genes]
* Runsl_0695: outer membrane efflux protein [K12340]
* Runsl_0895: outer membrane efflux protein [K12340]
* Runsl_0975: outer membrane efflux protein [K12340]
* Runsl_1141: outer membrane efflux protein [K12340]
* Runsl_1633: outer membrane efflux protein [K12340]
* Runsl_2009: outer membrane efflux protein [K12340]
* Runsl_2148: outer membrane efflux protein [K12340]
* Runsl_2957: outer membrane efflux protein [K12340]
* Runsl_3066: outer membrane efflux protein [K12340]
* Runsl_3257: outer membrane protein [K12340]
* Runsl_4081: outer membrane efflux protein [K12340]
* Runsl_5282: outer membrane efflux protein [K12340]
* Runsl_5800: outer membrane efflux protein [K12340]
* Runsl_2075: protein-export membrane protein SecD [K12257]
* Runsl_4411: preprotein translocase, SecG subunit [K03075]
* Runsl_1681: preprotein translocase, SecY subunit [K03076]
* Runsl_3183: preprotein translocase, YajC subunit [K03210]
* Runsl_3710: Membrane protein oxaA [K03217]
* Runsl_3428: Protein translocase subunit secA [K03070; EC 7.4.2.8]
* Runsl_1533: signal recognition particle-docking protein FtsY [K03110]
* Runsl_5504: signal recognition particle protein [K03106; EC 3.6.5.4]
* Runsl_3018: Sec-independent protein translocase protein tatA/E-like protein [K03116]
* Runsl_2181: Sec-independent protein translocase, TatC subunit [K03118]

Name of this pathway: Bacterial secretion system - Runella slithyformis
KEGG pathway rsi03070
Class: Environmental Information Processing > Membrane transport
